Coenzyme F0 biosynthesis in Amycolatopsis acidicola

Class: Cofactor biosynthesis. Proteins placed by automatic annotation (unreviewed entries).

Member: 5-amino-6-(D-ribitylamino)uracil--L-tyrosine 4-hydroxyphenyl transferase (EC 2.5.1.147); 7,8-didemethyl-8-hydroxy-5-deazariboflavin synthase (EC 4.3.1.32). Genes: FPZ12_014530 (A0A5N0V4L7)
  5-amino-6-(D-ribitylamino)uracil + L-tyrosine + S-adenosyl-L-methionine = 5-amino-5-(4-hydroxybenzyl)-6-(D-ribitylimino)-5,6-dihydrouracil + 2-iminoacetate + 5'-deoxyadenosine + L-methionine + H(+) [RHEA:55200]
  5-amino-5-(4-hydroxybenzyl)-6-(D-ribitylimino)-5,6-dihydrouracil + S-adenosyl-L-methionine = 7,8-didemethyl-8-hydroxy-5-deazariboflavin + 5'-deoxyadenosine + L-methionine + NH4(+) + H(+) [RHEA:55204]
